EMBL GEMs Oceanicola granulosus HTCC2516: Glyoxylate and dicarboxylate metabolism
Organism: Oceanicola granulosus HTCC2516
4 reactions and 7 genes.
The model file names no subsystems; reactions are grouped by the subsystem or pathway that their identifiers have in BiGG, VMH, KEGG or MetaCyc, so a group may be only a fragment of its pathway.

- Glycolate + O2 -> Glyoxylate + Hydrogen peroxide in the cytosol. Glycolate oxidase (EC 1.1.3.15), encoded by WP_007254915.1 or (WP_007256956.1 and WP_007256957.1 and WP_007256958.1).
- Glyoxylate + H2O + NAD+ -> 2 H+ + NADH + Oxalate in the cytosol. Glyoxylate oxidase, encoded by WP_007255104.1.
- Glyoxylate + L-Serine <-> Glycine + Hydroxypyruvate in the cytosol. Serine-glyoxilate aminotransferase (EC 2.6.1.45), encoded by WP_007254142.1.
- Glycine + H2O + O2 -> Glyoxylate + Hydrogen peroxide + Ammonium in the cytosol. Glycine oxidase (EC 1.4.3.19, 1.4.3.3), encoded by WP_083788508.1.

Genes: WP_007255104.1, WP_007254915.1, WP_007256956.1, WP_007256957.1, WP_007256958.1, WP_083788508.1, WP_007254142.1